Organism: Hordeum vulgare
Source: MapMan bin assignment (PLAZA 5.0)

Genes assigned to this bin (1):
- Horvu_MOREX_2H01G140500

MapMan bin: Cytoskeleton organisation > endoplasmic reticulum-cytoskeleton-plasma membrane interface > actin-binding protein (NET3)
Identifier: 20.7.2
Parent bin: Cytoskeleton organisation > endoplasmic reticulum-cytoskeleton-plasma membrane interface
